Prephenate biosynthesis in Bisbaumannia pacifica

Class: Metabolic intermediate biosynthesis. Proteins placed by automatic annotation (unreviewed entries).

Sub-pathway: prephenate from chorismate
Step 1 of 1: chorismate mutase (EC 5.4.99.5); prephenate dehydratase (EC 4.2.1.51). Genes: pheA (HPA02_24380, A0A510XC90)
  chorismate = prephenate [RHEA:13897]
  prephenate + H(+) = 3-phenylpyruvate + CO2 + H2O [RHEA:21648]
